L-phenylalanine biosynthesis in Sphingomonas jatrophae

Class: Amino-acid biosynthesis. Proteins placed by automatic annotation (unreviewed entries).

Sub-pathway: phenylpyruvate from prephenate
Step 1 of 1: prephenate dehydratase (EC 4.2.1.51). Genes: SAMN05192580_1931 (A0A1I6KYR5)
  prephenate + H(+) = 3-phenylpyruvate + CO2 + H2O [RHEA:21648]
